Pathway: Methane metabolism - Methylocapsa sp. D3K7
KEGG pathway medk00680
Organism: Methylocapsa sp. D3K7 (Prokaryotes > Bacteria > Alphaproteobacteria > Methylocapsa)
The steps and any description are KEGG's general ones. This genome's genes are matched to them by orthology.
Class: Metabolism > Energy metabolism

Methane is metabolized principally by methanotrophs and methanogens in the global carbon cycle. Methanotrophs consume methane as the only source of carbon, while methanogens produce methane as a metabolic byproduct. Methylotrophs, which are microorganisms that can obtain energy for growth by oxidizing one-carbon compounds, such as methanol and methane, are situated between methanotrophs and methanogens. Methanogens can obtain energy for growth by converting a limited number of substrates to methane under anaerobic conditions. Three types of methanogenic pathways are known: CO2 to methane, methanol to methane, and acetate to methane. Methanogens use 2-mercaptoethanesulfonate (CoM; coenzyme M) as the terminal methyl carrier in methanogenesis and have four enzymes for CoM biosynthesis. Coenzyme B-Coenzyme M heterodisulfide reductase (Hdr), requiring for the final reaction steps of methanogenic pathway, is divided into two types: cytoplasmic HdrABC in most methanogens and membrane-bound HdrED in Methanosarcina species. In methanotrophs and methyltrophs methane is oxidized to form formaldehyde, which is at the diverging point for further oxidation to CO2 for energy source and assimilation for biosynthesis. There are three pathways that convert formaldehyde to C2 or C3 compounds: serine pathway, ribulose monophosphate pathway, and xylulose monophosphate pathway. The first two pathways are found in prokaryotes and the third is found in yeast. As a special case of methylotrophs, various amines can be used as carbon sources in trimethylamine metabolism.

Formaldehyde assimilation, serine pathway (module M00346, complete in this genome):
1) Glycine => L-Serine. 5,10-Methylenetetrahydrofolate + Glycine + H2O <=> Tetrahydrofolate + L-Serine (R00945, EC 2.1.2.1). Catalysed by glycine hydroxymethyltransferase: glyA (QEV83_00070).
2) L-Serine => Hydroxypyruvate. L-Serine + Glyoxylate <=> Hydroxypyruvate + Glycine (R00588, EC 2.6.1.45). Catalysed by alanine-glyoxylate transaminase / serine-glyoxylate transaminase / serine-pyruvate transaminase: QEV83_04565.
3) Hydroxypyruvate => D-Glycerate. D-Glycerate + NAD+ <=> Hydroxypyruvate + NADH + H+ (R01388, EC 1.1.1.29). Catalysed by glycerate dehydrogenase: QEV83_04570.
4) D-Glycerate => 2-Phospho-D-glycerate. D-Glycerate + ATP <=> 2-Phospho-D-glycerate + ADP (R08572, EC 2.7.1.165). Catalysed by glycerate 2-kinase: QEV83_04560.
5) 2-Phospho-D-glycerate <=> Phosphoenolpyruvate. 2-Phospho-D-glycerate <=> Phosphoenolpyruvate + H2O (R00658, EC 4.2.1.11). Catalysed by enolase 1/2/3: eno (QEV83_19400).
6) Phosphoenolpyruvate => Oxaloacetate. Orthophosphate + Oxaloacetate <=> H2O + Phosphoenolpyruvate + CO2 (R00345, EC 4.1.1.31). Catalysed by phosphoenolpyruvate carboxylase: ppc (QEV83_00365), QEV83_04545.
7) Oxaloacetate => (S)-Malate. (S)-Malate + NAD+ <=> Oxaloacetate + NADH + H+ (R00342, EC 1.1.1.37). Catalysed by malate dehydrogenase: mdh (QEV83_10045).
8) (S)-Malate => L-Malyl-CoA. ATP + (S)-Malate + CoA <=> ADP + Orthophosphate + L-Malyl-CoA (R01256, EC 6.2.1.9). Catalysed by malate-CoA ligase subunit alpha: sucD (QEV83_04550); malate-CoA ligase subunit beta: QEV83_04555.
9) L-Malyl-CoA => Glyoxylate. L-Malyl-CoA <=> Acetyl-CoA + Glyoxylate (R00473, EC 4.1.3.24). Catalysed by malyl-CoA/(S)-citramalyl-CoA lyase: QEV83_04540.
10) Glyoxylate => Glycine. Reaction R00588 (QEV83_04565), as in step 2 of module M00346.

Serine biosynthesis, glycerate-3P => serine (module M00020, complete in this genome):
1) 3-Phospho-D-glycerate => 3-Phosphonooxypyruvate. 3-Phospho-D-glycerate + NAD+ <=> 3-Phosphonooxypyruvate + NADH + H+ (R01513, EC 1.1.1.95). Catalysed by D-3-phosphoglycerate dehydrogenase / 2-oxoglutarate reductase: serA (QEV83_06065).
2) 3-Phosphonooxypyruvate => O-Phospho-L-serine. O-Phospho-L-serine + 2-Oxoglutarate <=> 3-Phosphonooxypyruvate + L-Glutamate (R04173, EC 2.6.1.52). Catalysed by phosphoserine aminotransferase: QEV83_06060.
3) O-Phospho-L-serine => L-Serine. O-Phospho-L-serine + H2O <=> L-Serine + Orthophosphate (R00582, EC 3.1.3.3). Catalysed by phosphoserine phosphatase: serB (QEV83_13335).

Methane oxidation, methanotroph, methane => formaldehyde (module M00174, complete in this genome):
1) Methane => Methanol. Methane + Hydroquinone + Oxygen <=> Methanol + Quinone + H2O (R09518, EC 1.14.18.3). Catalysed by methane monooxygenase subunit A: amoA (QEV83_09615); methane/ammonia monooxygenase subunit B: amoB (QEV83_09610); methane/ammonia monooxygenase subunit C: amoC (QEV83_01610), amoC (QEV83_03090), amoC (QEV83_05850), amoC (QEV83_09620).
2) Methanol => Formaldehyde. Methanol + 2 Ferricytochrome cL <=> Formaldehyde + 2 Ferrocytochrome cL + 2 H+ (R01146, EC 1.1.2.10, 1.1.2.7). Catalysed by methanol dehydrogenase (cytochrome c) subunit 1: QEV83_08155; methanol dehydrogenase (cytochrome c) subunit 2: QEV83_08170; lanthanide-dependent methanol dehydrogenase: QEV83_18970.

Formaldehyde assimilation, xylulose monophosphate pathway (module M00344, partly present):
1) Formaldehyde => Glycerone. Reaction R01440. No gene is listed for this step.
2) Glycerone => Glycerone phosphate. Reaction R01011. No gene is listed for this step.
3) Glycerone phosphate <=> D-Fructose 1,6-bisphosphate. D-Fructose 1,6-bisphosphate <=> Glycerone phosphate + D-Glyceraldehyde 3-phosphate (R01068, EC 4.1.2.13). Catalysed by fructose-bisphosphate aldolase, class II: fba (QEV83_05280).
4) D-Fructose 1,6-bisphosphate => D-Fructose 6-phosphate. D-Fructose 1,6-bisphosphate + H2O <=> D-Fructose 6-phosphate + Orthophosphate (R00762, EC 3.1.3.11). Catalysed by fructose-1,6-bisphosphatase I: QEV83_05290.

Further reactions:
* CO2 => Formylmethanofuran. Formylmethanofuran + 2 Oxidized ferredoxin + H2O <=> Methanofuran + 2 Reduced ferredoxin + CO2 + 2 H+ (R03015, EC 1.2.7.12). Catalysed by formylmethanofuran dehydrogenase subunit A: QEV83_11695; formylmethanofuran dehydrogenase subunit B: QEV83_11700; formylmethanofuran dehydrogenase subunit C: QEV83_11685.
* Formylmethanofuran => 5-Formyl-5,6,7,8-tetrahydromethanopterin. Formylmethanofuran + 5,6,7,8-Tetrahydromethanopterin <=> Methanofuran + 5-Formyl-5,6,7,8-tetrahydromethanopterin (R03390, EC 2.3.1.101). Catalysed by formylmethanofuran--tetrahydromethanopterin N-formyltransferase: fhcD (QEV83_11690).
* 5-Formyl-5,6,7,8-tetrahydromethanopterin <=> 5,10-Methenyltetrahydromethanopterin. 5,10-Methenyltetrahydromethanopterin + H2O <=> 5-Formyl-5,6,7,8-tetrahydromethanopterin + H+ (R03464, EC 3.5.4.27). Catalysed by methenyltetrahydromethanopterin cyclohydrolase: mch (QEV83_11770).
* Acetate <=> Acetyl phosphate. ATP + Acetate <=> ADP + Acetyl phosphate (R00315, EC 2.7.2.1). Catalysed by acetate kinase: QEV83_08315, QEV83_11015.
* Acetyl phosphate <=> Acetyl-CoA. Acetyl-CoA + Orthophosphate <=> CoA + Acetyl phosphate (R00230, EC 2.3.1.8). Catalysed by phosphate acetyltransferase: QEV83_08310, QEV83_11020.
* Acetate <=> Acetyl-CoA. ATP + Acetate + CoA <=> AMP + Diphosphate + Acetyl-CoA (R00235, EC 6.2.1.1). Catalysed by acetyl-CoA synthetase: acs (QEV83_12980).
* D-Glyceraldehyde 3-phosphate => (5-Formylfuran-3-yl)methyl phosphate. (5-Formylfuran-3-yl)methyl phosphate + Orthophosphate + 2 H2O <=> 2 D-Glyceraldehyde 3-phosphate (R10935, EC 4.2.3.153). Catalysed by (5-formylfuran-3-yl)methyl phosphate synthase: QEV83_11720.
* [5-(Aminomethyl)furan-3-yl]methyl diphosphate + gamma-Glutamyltyramine => (4-{4-[2-(gamma-L-Glutamylamino)ethyl]phenoxymethyl}furan-2-yl)methanamine. [5-(Aminomethyl)furan-3-yl]methyl diphosphate + gamma-Glutamyltyramine <=> (4-{4-[2-(gamma-L-Glutamylamino)ethyl]phenoxymethyl}furan-2-yl)methanamine + Diphosphate (R11040, EC 2.5.1.131). Catalysed by (4-(4-[2-(gamma-L-glutamylamino)ethyl]phenoxymethyl)furan-2-yl)methanamine synthase: QEV83_11745.
* Phosphoenolpyruvate => (2R)-O-Phospho-3-sulfolactate. (2R)-O-Phospho-3-sulfolactate <=> Sulfite + Phosphoenolpyruvate (R07476, EC 4.4.1.19). Catalysed by phosphosulfolactate synthase: QEV83_11380.
* (2R)-3-Sulfolactate => 3-Sulfopyruvate. (2R)-3-Sulfolactate + NAD+ <=> 3-Sulfopyruvate + NADH + H+ (R07136, EC 1.1.1.37). Catalysed by malate dehydrogenase: mdh.
* L-Serine => 5,10-Methylenetetrahydromethanopterin. L-Serine + 5,6,7,8-Tetrahydromethanopterin <=> 5,10-Methylenetetrahydromethanopterin + Glycine + H2O (R09099, EC 2.1.2.1). Catalysed by glycine hydroxymethyltransferase: glyA.
* 5,10-Methylenetetrahydromethanopterin => 5,10-Methenyltetrahydromethanopterin. 5,10-Methylenetetrahydromethanopterin + NADP+ <=> 5,10-Methenyltetrahydromethanopterin + NADPH (R08059, EC 1.5.1.-). Catalysed by methylenetetrahydrofolate/methylenetetrahydromethanopterin dehydrogenase (NADP+): QEV83_17980; methylene-tetrahydromethanopterin dehydrogenase: QEV83_11780.
* 2-Phospho-D-glycerate <=> 3-Phospho-D-glycerate (R01518, EC 5.4.2.11). Catalysed by 2,3-bisphosphoglycerate-dependent phosphoglycerate mutase: QEV83_07645.
* Formate => CO2. Formate + NAD+ <=> H+ + CO2 + NADH (R00519, EC 1.17.1.9). Catalysed by formate dehydrogenase: QEV83_12505; formate dehydrogenase major subunit: fdhF (QEV83_05635); formate dehydrogenase iron-sulfur subunit: QEV83_05640; formate dehydrogenase subunit delta: QEV83_05625; formate dehydrogenase subunit gamma: QEV83_05645.
* Formylmethanofuran => Formate. Formylmethanofuran + H2O <=> Formate + Methanofuran (R08060, EC 1.2.7.12). Catalysed by formylmethanofuran dehydrogenase subunit A: QEV83_11695; formylmethanofuran dehydrogenase subunit B: QEV83_11700; formylmethanofuran dehydrogenase subunit C: QEV83_11685.
* 5,6,7,8-Tetrahydromethanopterin + Formaldehyde => 5,10-Methylenetetrahydromethanopterin. 5,6,7,8-Tetrahydromethanopterin + Formaldehyde <=> 5,10-Methylenetetrahydromethanopterin + H2O (R08058, EC 4.2.1.147). Catalysed by 5,6,7,8-tetrahydromethanopterin hydro-lyase: QEV83_05270, fae (QEV83_06985), fae (QEV83_11755).

Other genes on the map:
* moxJ (QEV83_08160): methanol oxidation system protein MoxJ [K16254]
* moxG (QEV83_08165): cytochrome c(L), periplasmic [K16255]
* QEV83_08185: nonribosomal peptide synthetase MxaA [K16256]
* QEV83_08190: VWA domain-containing protein [K16257]
* QEV83_08195: MxaK protein [K16258]
* QEV83_08200: VWA domain-containing protein [K16259]
* QEV83_08205: SRPBCC family protein [K16260]

Compounds on the reference map, across all species:
CO2; Pyruvate; Acetyl-CoA; Acetate; Oxaloacetate; Glycine; Glyoxylate; Formate; L-Serine; Formaldehyde; Phosphoenolpyruvate; L-Tyrosine; D-Fructose 6-phosphate; Tetrahydrofolate; Glycerone phosphate; D-Glyceraldehyde 3-phosphate; Methanol; 5,10-Methylenetetrahydrofolate; (S)-Malate; Hydroxypyruvate; Glycerone; 3-Phospho-D-glycerate; D-Ribulose 5-phosphate; Methylamine; Acetyl phosphate; D-Xylulose 5-phosphate; CO; D-Glycerate; 2-Oxoadipate; D-Fructose 1,6-bisphosphate; Tyramine; Dimethylamine; Trimethylamine; Sulfoacetaldehyde; 2-Phospho-D-glycerate; Methanofuran; Coenzyme F420; Formylmethanofuran; O-Phospho-L-serine; S-Formylglutathione; N-Methyl-L-glutamate; Reduced coenzyme F420; Trimethylamine N-oxide; 5,6,7,8-Tetrahydromethanopterin; 5-Formyl-5,6,7,8-tetrahydromethanopterin; Methane; 3-Phosphonooxypyruvate; Coenzyme M; 2-(Methylthio)ethanesulfonate; 5,10-Methenyltetrahydromethanopterin; L-Malyl-CoA; 5,10-Methylenetetrahydromethanopterin; 5-Methyl-5,6,7,8-tetrahydromethanopterin; Coenzyme B; 5-Amino-6-(1-D-ribitylamino)uracil; Coenzyme M 7-mercaptoheptanoylthreonine-phosphate heterodisulfide; 3-Sulfopyruvate; D-arabino-Hex-3-ulose 6-phosphate; (2R)-O-Phospho-3-sulfolactate; (2R)-3-Sulfolactate; S-(Hydroxymethyl)glutathione; (R)-(Homo)2-citrate; 2-Oxopimelate; 2-Oxosuberate; 7-Oxoheptanoic acid; 7-Mercaptoheptanoic acid; 7-Mercaptoheptanoylthreonine; (-)-threo-Iso(homo)2-citrate; (R)-(Homo)3-citrate; (-)-threo-Iso(homo)3-citrate; 5-Methyl-H4SPT; Tetrahydrosarcinapterin; Coenzyme F420-3; Coenzyme F420-1; Coenzyme F420-0; 7,8-Didemethyl-8-hydroxy-5-deazariboflavin; (2S)-Lactyl-2-diphospho-5'-guanosine; (2S)-2-Phospholactate; cis-(Homo)2-aconitate; cis-(Homo)3-aconitate; gamma-Glutamyltyramine; (5-Formylfuran-3-yl)methyl phosphate; [5-(Aminomethyl)furan-3-yl]methyl phosphate; [5-(Aminomethyl)furan-3-yl]methyl diphosphate; (4-{4-[2-(gamma-L-Glutamylamino)ethyl]phenoxymethyl}furan-2-yl)methanamine; 5-Amino-5-(4-hydroxybenzyl)-6-(D-ribitylimino)-5,6-dihydrouracil; Dehydro coenzyme F420-0; Enolpyruvoyl-2-diphospho-5'-guanosine

Modules complete in this genome:
* Serine biosynthesis, glycerate-3P => serine (M00020)
* Formaldehyde assimilation, serine pathway (M00346)
* Methane oxidation, methanotroph, methane => formaldehyde (M00174)

Related pathways:
* Glycolysis / Gluconeogenesis; Pentose phosphate pathway; Glycine, serine and threonine metabolism; Lysine biosynthesis; Glyoxylate and dicarboxylate metabolism; Other carbon fixation pathways; Riboflavin metabolism; Folate biosynthesis; Nitrogen metabolism; Sulfur metabolism
